Organism: Rhizobium sophoriradicis. Proteins placed by automatic annotation (unreviewed entries).

Sub-pathway: pyridoxine 5'-phosphate from D-erythrose 4-phosphate
Step 4 of 5: 4-hydroxythreonine-4-phosphate dehydrogenase (EC 1.1.1.262). Genes: pdxA (CPT34_04840, A0A2A5KYV4)
  4-(phosphooxy)-L-threonine + NAD(+) = 3-amino-2-oxopropyl phosphate + CO2 + NADH [RHEA:32275]
Step 5 of 5: pyridoxine 5'-phosphate synthase (EC 2.6.99.2). Genes: pdxJ (CPT34_29185, A0A2A5KKP5)
  3-amino-2-oxopropyl phosphate + 1-deoxy-D-xylulose 5-phosphate = pyridoxine 5'-phosphate + phosphate + 2 H2O + H(+) [RHEA:15265]

Pathway: pyridoxine 5'-phosphate biosynthesis (cofactor biosynthesis) in Rhizobium sophoriradicis.
